Protein modification > phosphorylation > TKL protein kinase superfamily > protein kinase (LRR-XII)
Lotus japonicus, MapMan bin assignment (MapMan store resource 543)

Identifier: 18.4.1.12
Parent bin: Protein modification > phosphorylation > TKL protein kinase superfamily

Genes assigned to this bin (26):
- lotjagi1g1v0066400
- lotjagi2g1v0067700
- lotjagi1g1v0494700
- lotjagi4g1v0024900
- lotjagi4g1v0389600
- lotjagi2g1v0347600_lc
- lotjagi4g1v0290200
- lotjagi1g1v0439200
- lotjagi2g1v0346800
- lotjagi5g1v0345400
- lotjagi4g1v0028100
- lotjagi4g1v0142900
- lotjagi2g1v0347300
- lotjagi1g1v0295000
- lotjagi3g1v0551400
- lotjagi1g1v0439300
- lotjagi1g1v0384900_lc
- lotjagi2g1v0347500_lc
- lotjagi2g1v0348900
- lotjagi6g1v0027800
- lotjagi3g1v0395600
- lotjagi1g1v0493800
- lotjagi2g1v0347100
- lotjagi5g1v0346800
- lotjagi6g1v0320900
- lotjagi1g1v0384500
